Tetrahydrofolate interconversion in Pontixanthobacter gangjinensis

Class: One-carbon metabolism. Proteins placed by automatic annotation (unreviewed entries).

Member: glycine hydroxymethyltransferase (EC 2.1.2.1); D-alanine 2-hydroxymethyltransferase (EC 2.1.2.7). Genes: glyA (GRI36_09315, A0A6I4SMW4)
  (6R)-5,10-methylene-5,6,7,8-tetrahydrofolate + glycine + H2O = (6S)-5,6,7,8-tetrahydrofolate + L-serine [RHEA:15481]
  (6R)-5,10-methylene-5,6,7,8-tetrahydrofolate + D-alanine + H2O = 2-methylserine + (6S)-5,6,7,8-tetrahydrofolate [RHEA:10064]
Member: methylenetetrahydrofolate reductase (NADH) (EC 1.5.1.54); methylenetetrahydrofolate reductase [NAD(P)H] (EC 1.5.1.20). Genes: metF (GRI36_04655, A0A6I4SLY3)
  (6S)-5-methyl-5,6,7,8-tetrahydrofolate + NAD(+) = (6R)-5,10-methylene-5,6,7,8-tetrahydrofolate + NADH + H(+) [RHEA:19821]
Member: methenyltetrahydrofolate cyclohydrolase (EC 3.5.4.9); methylenetetrahydrofolate dehydrogenase (NADP(+)) (EC 1.5.1.5). Genes: folD (GRI36_03800, A0A6I4SJF9)
  (6R)-5,10-methenyltetrahydrofolate + H2O = (6R)-10-formyltetrahydrofolate + H(+) [RHEA:23700]
  (6R)-5,10-methylene-5,6,7,8-tetrahydrofolate + NADP(+) = (6R)-5,10-methenyltetrahydrofolate + NADPH [RHEA:22812]
